Organism: Oryza sativa Japonica Group
Source: MapMan bin assignment (MapMan store resource 541)

Regulatory factor (1):
- LOC4346938 (Protein PLASTID REDOX INSENSITIVE 2, chloroplastic)

Regulatory factor (1):
LOC4338388

Regulatory factor (2):
- LOC4327529 (thioredoxin-like fold domain-containing protein MRL7 homolog, chloroplastic)
- LOC4338807 (thioredoxin-like fold domain-containing protein MRL7L homolog, chloroplastic)

MapMan bin: RNA biosynthesis > organelle machinery > RNA polymerase activities > plastid-encoded RNA polymerase (PEP) complex > PEP assembly/activity regulation
Identifier: 15.6.1.2.4
Parent bin: RNA biosynthesis > organelle machinery > RNA polymerase activities > plastid-encoded RNA polymerase (PEP) complex
Child terms with annotated genes: RNA biosynthesis > organelle machinery > RNA polymerase activities > plastid-encoded RNA polymerase (PEP) complex > PEP assembly/activity regulation > regulatory factor (PRIN2) (1); RNA biosynthesis > organelle machinery > RNA polymerase activities > plastid-encoded RNA polymerase (PEP) complex > PEP assembly/activity regulation > regulatory factor (DG1) (1); RNA biosynthesis > organelle machinery > RNA polymerase activities > plastid-encoded RNA polymerase (PEP) complex > PEP assembly/activity regulation > regulatory factor (NCP/RCB) (2)
